L-isoleucine biosynthesis in Sphaerobolus stellatus SS14

Class: Amino-acid biosynthesis. Proteins placed by automatic annotation (unreviewed entries).

Sub-pathway: L-isoleucine from 2-oxobutanoate
Step 1 of 4: acetolactate synthase (EC 2.2.1.6). Genes: M422DRAFT_60087 (A0A0C9VBB5)
  2 pyruvate + H(+) = (2S)-2-acetolactate + CO2 [RHEA:25249]
Step 3 of 4: dihydroxy-acid dehydratase (EC 4.2.1.9). Genes: M422DRAFT_257177 (A0A0C9VP41)
  (2R)-2,3-dihydroxy-3-methylbutanoate = 3-methyl-2-oxobutanoate + H2O [RHEA:24809]
  (2R,3R)-2,3-dihydroxy-3-methylpentanoate = (S)-3-methyl-2-oxopentanoate + H2O [RHEA:27694]

Not placed at a step:
Other members. Genes: M422DRAFT_32708 (A0A0C9VDI5)
